Selenocysteinyl-tRNA(Sec) biosynthesis in Homoserinimonas hongtaonis

Class: Aminoacyl-tRNA biosynthesis. Proteins placed by automatic annotation (unreviewed entries).

Sub-pathway: L-seryl-tRNA(Sec) from L-serine and tRNA(Sec)
Step 1 of 1: serine--tRNA ligase (EC 6.1.1.11). Genes: serS (DF220_09030, A0A2U1T264)
  tRNA(Ser) + L-serine + ATP = L-seryl-tRNA(Ser) + AMP + diphosphate + H(+) [RHEA:12292]
  tRNA(Sec) + L-serine + ATP = L-seryl-tRNA(Sec) + AMP + diphosphate + H(+) [RHEA:42580]
